# Pseudomonas syringae SUPP1331

Carbohydrate-active enzymes of this genome, by CAZy family (locus or protein name [GenBank protein]).
Taxonomy ID: 317
Lineage: cellular organisms; Bacteria; Pseudomonadati; Pseudomonadota; Gammaproteobacteria; Pseudomonadales; Pseudomonadaceae; Pseudomonas; group; Pseudomonas syringae group genomosp. 1; Pseudomonas syringae
Glycoside Hydrolases (GH) in 53 proteins; GlycosylTransferases (GT) in 1 proteins; Polysaccharide Lyases (PL) in 6 proteins; Carbohydrate Esterases (CE) in 2 proteins; Auxiliary Activitys (AA) in 1 proteins; Carbohydrate-Binding Modules (CBM) in 8 proteins

GH1
  SUPP1331_00070 (fragment) [BHI31598.1]
GH3
  SUPP1331_06090 [BHI32200.1]
  SUPP1331_43710 (BglX) [BHI35962.1]
  SUPP1331_09670 (fragment) [BHI32558.1]
  SUPP1331_07540 (NagZ) [BHI32345.1]
  SUPP1331_55910 [BHI37182.1]
  SUPP1331_09680 (fragment) [BHI32559.1]
GH8
  SUPP1331_18340 (BcsZ) [BHI33425.1]
GH13
  SUPP1331_58150 (Tres_2) [BHI37406.1]
  SUPP1331_56330 [BHI37224.1]
  SUPP1331_01680 [BHI31759.1]
  SUPP1331_01670 (Tres_1) [BHI31758.1]
GH15
  SUPP1331_56440 [BHI37235.1]
  SUPP1331_04420 [BHI32033.1]
GH17+GT2
  SUPP1331_13280 [BHI32919.1]
GH18
  SUPP1331_33260 [BHI34917.1]
GH19
  SUPP1331_35220 [BHI35113.1]
  SUPP1331_55120 [BHI37103.1]
  SUPP1331_51410 [BHI36732.1]
  SUPP1331_24180 [BHI34009.1]
  SUPP1331_41300 [BHI35721.1]
  SUPP1331_25850 [BHI34176.1]
GH23
  SUPP1331_13980 (MltF) [BHI32989.1]
  SUPP1331_53540 [BHI36945.1]
  SUPP1331_14810 [BHI33072.1]
  SUPP1331_02510 [BHI31842.1]
  SUPP1331_07690 [BHI32360.1]
GH23+CBM50+CBM50+CBM50
  SUPP1331_09880 [BHI32579.1]
GH24
  SUPP1331_26250 [BHI34216.1]
GH25
  SUPP1331_58650 [BHI37456.1]
GH28
  SUPP1331_12310 [BHI32822.1]
GH32
  SUPP1331_38580 [BHI35449.1]
GH33
  SUPP1331_49550 [BHI36546.1]
GH39
  SUPP1331_28510 [BHI34442.1]
  SUPP1331_07820 [BHI32373.1]
GH68
  SUPP1331_54020 [BHI36993.1]
  SUPP1331_58670 [BHI37458.1]
  SUPP1331_14050 [BHI32996.1]
GH73
  SUPP1331_49980 (FlgJ) [BHI36589.1]
GH77
  SUPP1331_56340 (MalQ) [BHI37225.1]
GH102
  SUPP1331_18380 [BHI33429.1]
GH103
  SUPP1331_38130 [BHI35404.1]
  SUPP1331_20160 [BHI33607.1]
  SUPP1331_20220 (MltB) [BHI33613.1]
GH128
  SUPP1331_55940 [BHI37185.1]
GH186
  SUPP1331_23710 [BHI33962.1]
  SUPP1331_28470 [BHI34438.1]
GHnc
  SUPP1331_20210 [BHI33612.1]
  SUPP1331_41740 [BHI35765.1]
  SUPP1331_58770 [BHI37468.1]
PL1
  SUPP1331_43790 [BHI35970.1]
  SUPP1331_45800 [BHI36171.1]
PL3
  SUPP1331_14860 [BHI33077.1]
PL5
  SUPP1331_38900 [BHI35481.1]
PL7
  SUPP1331_08560 [BHI32447.1]
  SUPP1331_22200 [BHI33811.1]
CE4
  SUPP1331_09130 (PuuE) [BHI32504.1]
CE11
  SUPP1331_42470 (LpxC) [BHI35838.1]
AA10
  SUPP1331_57890 [BHI37380.1]
CBM48+GH13
  SUPP1331_56310 (GlgX) [BHI37222.1]
  SUPP1331_01660 (GlgB) [BHI31757.1]
  SUPP1331_56350 (TreZ) [BHI37226.1]
CBM50
  SUPP1331_21490 [BHI33740.1]
  SUPP1331_27130 (LysM) [BHI34304.1]
  SUPP1331_31720 [BHI34763.1]
  SUPP1331_12870 [BHI32878.1]